Organism: Cryobacterium zongtaii. Proteins placed by automatic annotation (unreviewed entries).

Sub-pathway: IMP from hypoxanthine
Step 1 of 1: hypoxanthine phosphoribosyltransferase (EC 2.4.2.8). Genes: hpt (C3B61_14550, A0A2S3ZC26)
  GMP + diphosphate = guanine + 5-phospho-alpha-D-ribose 1-diphosphate [RHEA:25424]
  IMP + diphosphate = hypoxanthine + 5-phospho-alpha-D-ribose 1-diphosphate [RHEA:17973]

Pathway: IMP biosynthesis via salvage pathway (purine metabolism) in Cryobacterium zongtaii.
